L-tryptophan biosynthesis in Chimaeribacter arupi

Class: Amino-acid biosynthesis. Proteins placed by automatic annotation (unreviewed entries).

Sub-pathway: L-tryptophan from chorismate
Step 1 of 5: anthranilate synthase (EC 4.1.3.27). Genes: CYR34_00560 (A0A2N5ETW8)
  chorismate + L-glutamine = anthranilate + pyruvate + L-glutamate + H(+) [RHEA:21732]
Step 2 of 5: anthranilate phosphoribosyltransferase (EC 2.4.2.18). Genes: trpD (CYR34_00570, A0A2N5ESS1)
  N-(5-phospho-beta-D-ribosyl)anthranilate + diphosphate = 5-phospho-alpha-D-ribose 1-diphosphate + anthranilate [RHEA:11768]
Step 4 of 5: indole-3-glycerol-phosphate synthase (EC 4.1.1.48); phosphoribosylanthranilate isomerase (EC 5.3.1.24). Genes: trpF (CYR34_00575, A0A2N5ESQ2)
  1-(2-carboxyphenylamino)-1-deoxy-D-ribulose 5-phosphate + H(+) = (1S,2R)-1-C-(indol-3-yl)glycerol 3-phosphate + CO2 + H2O [RHEA:23476]
  N-(5-phospho-beta-D-ribosyl)anthranilate = 1-(2-carboxyphenylamino)-1-deoxy-D-ribulose 5-phosphate [RHEA:21540]
Step 5 of 5: tryptophan synthase (EC 4.2.1.20). Genes: trpB (CYR34_00580, A0A2N5ESQ5), trpA (CYR34_00585, A0A2N5ESS4)
  (1S,2R)-1-C-(indol-3-yl)glycerol 3-phosphate + L-serine = D-glyceraldehyde 3-phosphate + L-tryptophan + H2O [RHEA:10532]
